A KEGG organism pathway
Organism: Mus pahari (shrew mouse) (Eukaryotes > Animals > Mammals > Rodents)
Projected from a reference pathway through KEGG orthologs, so not all of it need apply to this organism.

Reactions
  UDP-alpha-D-galactose + Procollagen 5-hydroxy-L-lysine <=> UDP + 5-(D-Galactosyloxy)-L-lysine-procollagen (R03380, EC 2.4.1.50). Catalysed by collagen beta-1,O-galactosyltransferase: Colgalt2 (110321624), Colgalt1 (110336530); lysyl hydroxylase/galactosyltransferase/glucosyltransferase: Plod3 (110339077).
  UDP-glucose + 5-(D-Galactosyloxy)-L-lysine-procollagen <=> UDP + 1,2-D-Glucosyl-5-D-(galactosyloxy)-L-lysine-procollagen (R04491, EC 2.4.1.66). Catalysed by lysyl hydroxylase/galactosyltransferase/glucosyltransferase: Plod3.
  UDP-N-acetyl-D-galactosamine + [Protein]-L-serine <=> UDP + Tn antigen (R05907, EC 2.4.1.41). Catalysed by polypeptide N-acetylgalactosaminyltransferase: Galnt18 (110318452), Galnt15 (110325661), Galnt16 (110324173), Galnt1 (110333148), Galnt6 (110334882), Galntl6 (110336265), Galnt9 (110312748), Galnt11 (110315982), Galnt3 (110318505), Galnt13 (110317624), Galnt5 (110319005), Galntl5 (110317026), Galnt12 (110323422), Galnt7 (110336310), Galnt10 (110331328), Galnt17 (110339070), Galnt14 (110335558), 110326719, Galnt2 (110337314).
  UDP-D-galactose + Tn antigen <=> UDP + Thomsen-Friedenreich antigen (R05908, EC 2.4.1.122). Catalysed by glycoprotein-N-acetylgalactosamine 3-beta-galactosyltransferase: C1galt1 (110316313); C1GALT1-specific chaperone 1: C1galt1c1 (110313761), 110331014.
  Dolichyl phosphate D-mannose + [Protein]-L-serine <=> Dolichyl phosphate + G13027 (R07620, EC 2.4.1.109). Catalysed by dolichyl-phosphate-mannose-protein mannosyltransferase: Pomt1 (110318305), Pomt2 (110324304).
  UDP-D-xylose + G13051 <=> UDP + G03532 (R09290, EC 2.4.2.42). Catalysed by UDP-D-xylose:beta-D-glucoside alpha-1,3-D-xylosyltransferase: Gxylt1 (110335039), Gxylt2 (110316485).
  GDP-L-fucose + [Protein]-L-serine <=> GDP + G13052 (R09295, EC 2.4.1.221). Catalysed by peptide-O-fucosyltransferase: Pofut1 (110318859), Pofut2 (110326559).
  UDP-N-acetyl-D-glucosamine + G13052 <=> UDP + G13053 (R09296, EC 2.4.1.222). Catalysed by fringe: Lfng (110312801), Rfng (110331255), Mfng (110334897).
  CMP-N-acetylneuraminate + G13054 <=> CMP + G05914 (R09297, EC 2.4.3.6). Catalysed by N-acetyllactosaminide alpha-2,3-sialyltransferase (sialyltransferase 6): St3gal3 (110323790).
  CMP-N-acetylneuraminate + G13054 <=> CMP + G10982 (R09298, EC 2.4.3.1). Catalysed by beta-galactoside alpha-2,6-sialyltransferase (sialyltransferase 1): St6gal1 (110329758); beta-galactoside alpha-2,6-sialyltransferase (sialyltransferase 2): St6gal2 (110335627).
  UDP-D-galactose + G13053 <=> UDP + G13054 (R09299, EC 2.4.1.-). Catalysed by beta-1,4-galactosyltransferase 1: B4galt1 (110338771); beta-1,4-galactosyltransferase 2: B4galt2 (110322866); beta-1,4-galactosyltransferase 3: B4galt3 (110321517).
  UDP-N-acetyl-D-glucosamine + [Protein]-L-serine <=> UDP + G12573 (R09304, EC 2.4.1.255). Catalysed by protein O-GlcNAc transferase: Ogt (110313595); EGF domain-specific O-GlcNAc transferase: Eogt (110316878).
  UDP-D-glucose + [Protein]-L-serine <=> UDP + G13051 (R09315, EC 2.4.1.376). Catalysed by EGF-domain serine glucosyl/xylosyltransferase: Poglut1 (110329469).
  UDP-D-glucose + G13052 <=> UDP + G10981 (R09316, EC 2.4.1.-). Catalysed by UDP-glucose:O-linked fucose beta-1,3-glucosyltransferase: B3glct (110312887).
  UDP-D-xylose + G03532 <=> UDP + G10913 (R12637, EC 2.4.2.62). Catalysed by xylosyl alpha-1,3-xylosyltransferase: Xxylt1 (110329798).

This pathway is Other types of O-glycan biosynthesis - Mus pahari (shrew mouse).
KEGG pathway mpah00514
Class: Metabolism > Glycan biosynthesis and metabolism
